Pyrimidine metabolism in Demequina aurantiaca NBRC 106265
Subsystem of EMBL GEMs Demequina aurantiaca NBRC 106265, a genome-scale metabolic model of Demequina aurantiaca NBRC 106265. It holds 4 reactions and 3 genes.
The model file names no subsystems; reactions are grouped by the subsystem or pathway that their identifiers have in BiGG, VMH, KEGG or MetaCyc, so a group may be only a fragment of its pathway.

- CTP + H+ + H2O -> Ammonium + UTP in the cytosol. DCTP deaminase (EC 3.5.4.13), encoded by WP_061963407.1.
- Cytidine + ITP -> CMP + H+ + IDP in the cytosol. ITP:cytidine 5'-phosphotransferase (EC 2.7.1.48), encoded by WP_084626711.1.
- DUMP + H+ + 5,10-Methylenetetrahydrofolate + NADPH -> DTMP + NADP+ + 5,6,7,8-Tetrahydrofolate in the cytosol. Thymidylate synthase (FAD dependent) (EC 2.1.1.148), encoded by WP_084626738.1.
- ITP + Uridine -> H+ + IDP + UMP in the cytosol. Uridine kinase (ITP:Uridine) (EC 2.7.1.48), encoded by WP_084626711.1.